Pathway: ABC transporters - Vibrio astriarenae
KEGG pathway vas02010
Organism: Vibrio astriarenae (Prokaryotes > Bacteria > other Gammaproteobacteria > Vibrio)
Genes are placed on KEGG's reference pathway by orthology. The organism may not use every step.
Class: Environmental Information Processing > Membrane transport

The ATP-binding cassette (ABC) transporters form one of the largest known protein families, and are widespread in bacteria, archaea, and eukaryotes. They couple ATP hydrolysis to active transport of a wide variety of substrates such as ions, sugars, lipids, sterols, peptides, proteins, and drugs. The structure of a prokaryotic ABC transporter usually consists of three components; typically two integral membrane proteins each having six transmembrane segments, two peripheral proteins that bind and hydrolyze ATP, and a periplasmic (or lipoprotein) substrate-binding protein. Many of the genes for the three components form operons as in fact observed in many bacterial and archaeal genomes. On the other hand, in a typical eukaryotic ABC transporter, the membrane spanning protein and the ATP-binding protein are fused, forming a multi-domain protein with the membrane-spanning domain (MSD) and the nucleotide-binding domain (NBD).

Interactions and regulation (reference wiring, genes placed by orthology):
  Key: -> activation, -| inhibition, => induced expression, =| repressed expression, --- binding, -+- dissociation, ..> indirect effect, -/- lost interaction, ... state change.
  Orthophosphate is linked to the complex of pstB/GT360_20435 [pstB] + pstA + pstC/GT360_03400 [pstC] + pstS (relation type not given)
  Tungstate is linked to the complex of GT360_20110 [tupC] + GT360_20105 [tupB] + GT360_20100 [tupA] (relation type not given)
  Nitrate/Nitrite/Cyanate is linked to the complex of GT360_06250 [nrtC] + GT360_06245 [nrtB] + GT360_06240 [nrtA] (relation type not given)
  Orthophosphoric monoester is linked to the complex of phnC + phnE + phnD (relation type not given)
  Taurine is linked to the complex of GT360_16455 [tauB] + GT360_16460 [tauC] + tauA (relation type not given)
  4-Amino-5-hydroxymethyl-2-methylpyrimidine/N-Formyl-4-amino-5-aminomethyl-2-methylpyrimidine is linked to the complex of GT360_09535 [thiZ] + GT360_09530 [thiX] + GT360_09525 [thiY] (relation type not given)
  Spermidine/Putrescine is linked to the complex of potA + potB + potC + GT360_03060 [potD] group (GT360_03060 [potD], GT360_07435 [potD], GT360_07440 [potD], GT360_16490 [potD]) (relation type not given)
  Fe3+ is linked to the complex of GT360_11940 [afuC]/GT360_21185 [afuC] + GT360_11945 [afuB]/GT360_21190 [afuB] + GT360_11950 [afuA]/GT360_21180 [afuA] (relation type not given)
  Molybdate is linked to the complex of GT360_07655 [modF] + modC + modB + modA (relation type not given)
  L-Amino acid is linked to the complex of GT360_07000 [aapP] + GT360_07005 [aapM] + GT360_07010 [aapQ] + GT360_07015 [aapJ] (relation type not given)
  L-Arginine/L-Ornithine is linked to the complex of GT360_09755 [aotP] + GT360_09745 [aotQ] + GT360_09740 [aotM] + GT360_09750 [aotJ] (relation type not given)
  S-Methyl-L-cysteine is linked to the complex of GT360_00025 [yxeO] + GT360_00020 [yxeN] + GT360_00015 [yxeM] (relation type not given)
  Maltose/Maltodextrin is linked to the complex of ugpC/malK + malG + malF + malE (relation type not given)
  Betaine/Choline/L-Proline is linked to the complex of GT360_08195 [proV] + GT360_08190 [proW] + GT360_08140 [proX]/GT360_08185 [proX]/GT360_15550 [proX] (relation type not given)
  Galactose oligosaccharide/Cyclomaltodextrin/Maltodextrin is linked to ugpC/malK (relation type not given)
  Melibiose/Raffinose/Isomaltotriose is linked to the complex of ugpC + GT360_06725 [msmG]/GT360_08015 [msmG] + GT360_06730 [msmF]/GT360_08010 [msmF] + GT360_06720 [msmE]/GT360_06735 [msmE]/GT360_08005 [msmE] (relation type not given)
  Mannitol/D-Sorbitol is linked to ugpC/malK (relation type not given)
  D-Methionine is linked to the complex of metN + metI + GT360_03800 [metQ] (relation type not given)
  Urea is linked to the complex of urtE + urtD + urtC + urtB + urtA (relation type not given)
  Sucrose/Maltose/alpha,alpha-Trehalose is linked to ugpC (relation type not given)
  Oligopeptide is linked to the complex of oppF + oppD + oppC + oppB + GT360_05080 [oppA] (relation type not given)
  alpha,alpha-Trehalose/Maltose is linked to ugpC/malK (relation type not given)
  Cellobiose is linked to the complex of ugpC + GT360_01165 [cebG]/GT360_14835 [cebG] + GT360_01170 [cebF]/GT360_14830 [cebF] + GT360_01175 [cebE]/GT360_14825 [cebE] (relation type not given)
  alpha-1,5-L-Arabinobiose/alpha-1,5-L-Arabinotriose/alpha-1,5-L-Arabinotetraose is linked to ugpC (relation type not given)
  Chitobiose is linked to ugpC (relation type not given)
  Phospholipid is linked to the complex of GT360_01975 [mlaF] + mlaE + GT360_01990 [mlaC] + mlaD + GT360_01995 [mlaB] (relation type not given)
  D-Glucose/D-Mannose is linked to ugpC (relation type not given)
  Methyl beta-D-galactoside is linked to the complex of mglA + mglC + mglB (relation type not given)
  D-Xylose is linked to the complex of GT360_14990 [xylG] + GT360_14995 [xylH] + xylF (relation type not given)
  AI-2/D-Ribose/D-Xylose is linked to the complex of GT360_17495 [rbsA] + GT360_17500 [rbsC] + GT360_17505 [rbsB] (relation type not given)
  sn-Glycerol 3-phosphate is linked to the complex of ugpC + ugpE + GT360_18520 [ugpA] + GT360_18515 [ugpB] (relation type not given)

Genes:
  GT360_20100: solute-binding protein [K05772]
  GT360_20105: ABC transporter permease subunit [K05773]
  GT360_20110: ATP-binding cassette domain-containing protein [K06857; EC 7.3.2.6]
  GT360_06240: ABC transporter substrate-binding protein [K15576]
  GT360_06245: ABC transporter permease subunit [K15577]
  GT360_06250: ATP-binding cassette domain-containing protein [K15578; EC 7.3.2.4]
  tauA (GT360_16450): taurine ABC transporter substrate-binding protein [K15551]
  GT360_16460: ABC transporter permease subunit [K15552]
  GT360_16455: ATP-binding cassette domain-containing protein [K10831; EC 7.6.2.7]
  GT360_09525: ABC transporter substrate-binding protein [K15598]
  GT360_09530: ABC transporter permease subunit [K15599]
  GT360_09535: ATP-binding cassette domain-containing protein [K15600]
  modA (GT360_06390): molybdate ABC transporter substrate-binding protein [K02020]
  modA (GT360_18570): molybdate ABC transporter substrate-binding protein [K02020]
  modB (GT360_06395): molybdate ABC transporter permease subunit [K02018]
  modB (GT360_17000): molybdate ABC transporter permease subunit [K02018]
  modC (GT360_06400): molybdenum ABC transporter ATP-binding protein [K02017; EC 7.3.2.5]
  modC (GT360_17005): molybdenum ABC transporter ATP-binding protein ModC [K02017; EC 7.3.2.5]
  GT360_07655: ATP-binding cassette domain-containing protein [K05776]
  GT360_11950: extracellular solute-binding protein [K02012]
  GT360_21180: putative 2-aminoethylphosphonate ABC transporter substrate-binding protein [K02012]
  GT360_11945: ABC transporter permease subunit [K02011]
  GT360_21190: putative 2-aminoethylphosphonate ABC transporter permease subunit [K02011]
  GT360_11940: ATP-binding cassette domain-containing protein [K02010; EC 7.2.2.7]
  GT360_21185: putative 2-aminoethylphosphonate ABC transporter ATP-binding protein [K02010; EC 7.2.2.7]
  GT360_03060: extracellular solute-binding protein [K11069]
  GT360_07435: extracellular solute-binding protein [K11069]
  GT360_07440: extracellular solute-binding protein [K11069]
  GT360_16490: extracellular solute-binding protein [K11069]
  potC (GT360_07430): spermidine/putrescine ABC transporter permease PotC [K11070]
  potB (GT360_07425): spermidine/putrescine ABC transporter permease PotB [K11071]
  potA (GT360_07420): spermidine/putrescine ABC transporter ATP-binding protein PotA [K11072; EC 7.6.2.11]
  GT360_08140: ABC transporter substrate-binding protein [K02002]
  GT360_08185: ABC transporter substrate-binding protein [K02002]
  GT360_15550: glycine/betaine ABC transporter [K02002]
  GT360_08190: ABC transporter permease subunit [K02001]
  GT360_08195: betaine/proline/choline family ABC transporter ATP-binding protein [K02000; EC 7.6.2.9]
  malE (GT360_15970): maltose/maltodextrin ABC transporter substrate-binding protein MalE [K10108]
  malE (GT360_21100): maltose/maltodextrin ABC transporter substrate-binding protein MalE [K10108]
  malF (GT360_21105): maltose ABC transporter permease MalF [K10109]
  malG (GT360_21110): maltose ABC transporter permease MalG [K10110]
  ugpC (GT360_18460): sn-glycerol-3-phosphate ABC transporter ATP-binding protein UgpC [K10111; EC 7.5.2.-]
  ugpC (GT360_06740): sn-glycerol-3-phosphate ABC transporter ATP-binding protein UgpC [K10111; EC 7.5.2.-]
  ugpC (GT360_11320): sn-glycerol-3-phosphate ABC transporter ATP-binding protein UgpC [K10111; EC 7.5.2.-]
  malK (GT360_21095): maltose/maltodextrin ABC transporter ATP-binding protein MalK [K10111; EC 7.5.2.-]
  ugpC (GT360_01155): sn-glycerol-3-phosphate ABC transporter ATP-binding protein UgpC [K10112; EC 7.5.2.-]
  ugpC (GT360_08020): sn-glycerol-3-phosphate ABC transporter ATP-binding protein UgpC [K10112; EC 7.5.2.-]
  ugpC (GT360_14785): sn-glycerol-3-phosphate ABC transporter ATP-binding protein UgpC [K10112; EC 7.5.2.-]
  ugpC (GT360_14820): sn-glycerol-3-phosphate ABC transporter ATP-binding protein UgpC [K10112; EC 7.5.2.-]
  GT360_06720: extracellular solute-binding protein [K10117]
  GT360_06735: extracellular solute-binding protein [K10117]
  GT360_08005: extracellular solute-binding protein [K10117]
  GT360_06730: ABC transporter permease subunit [K10118]
  GT360_08010: ABC transporter permease subunit [K10118]
  GT360_06725: ABC transporter permease subunit [K10119]
  GT360_08015: ABC transporter permease subunit [K10119]
  GT360_01175: extracellular solute-binding protein [K10240]
  GT360_14825: extracellular solute-binding protein [K10240]
  GT360_01170: ABC transporter permease subunit [K10241]
  GT360_14830: ABC transporter permease subunit [K10241]
  GT360_01165: ABC transporter permease subunit [K10242]
  GT360_14835: ABC transporter permease subunit [K10242]
  GT360_01990: toluene tolerance protein [K07323]
  mlaD (GT360_01985): outer membrane lipid asymmetry maintenance protein MlaD [K02067]
  mlaE (GT360_01980): lipid asymmetry maintenance ABC transporter permease subunit MlaE [K02066]
  GT360_01995: STAS domain-containing protein [K07122]
  GT360_01975: ATP-binding cassette domain-containing protein [K02065]
  GT360_17505: substrate-binding domain-containing protein [K10439]
  GT360_17500: ribose ABC transporter permease [K10440]
  GT360_17495: ATP-binding cassette domain-containing protein [K10441; EC 7.5.2.7]
  mglB (GT360_05580): galactose/glucose ABC transporter substrate-binding protein MglB [K10540]
  mglC (GT360_05570): galactose/methyl galactoside ABC transporter permease MglC [K10541]
  mglA (GT360_05575): galactose/methyl galactoside ABC transporter ATP-binding protein MglA [K10542; EC 7.5.2.11]
  xylF (GT360_14985): D-xylose ABC transporter substrate-binding protein [K10543]
  GT360_14995: sugar ABC transporter permease [K10544]
  GT360_14990: xylose ABC transporter ATP-binding protein [K10545; EC 7.5.2.10]
  GT360_18515: extracellular solute-binding protein [K05813]
  GT360_18520: ABC transporter permease subunit [K05814]
  ugpE (GT360_18525): sn-glycerol-3-phosphate ABC transporter permease UgpE [K05815]
  ugpC (GT360_18530): sn-glycerol-3-phosphate ABC transporter ATP-binding protein UgpC [K05816; EC 7.6.2.10]
  pstS (GT360_03385): phosphate ABC transporter substrate-binding protein PstS family protein [K02040]
  pstS (GT360_16210): phosphate ABC transporter substrate-binding protein PstS family protein [K02040]
  pstS (GT360_20450): phosphate ABC transporter substrate-binding protein PstS family protein [K02040]
  pstS (GT360_21130): phosphate ABC transporter substrate-binding protein PstS family protein [K02040]
  GT360_03400: ABC transporter permease subunit [K02037]
  pstC (GT360_20445): phosphate ABC transporter permease subunit PstC [K02037]
  pstA (GT360_03405): phosphate ABC transporter permease PstA [K02038]
  pstA (GT360_20440): phosphate ABC transporter permease PstA [K02038]
  pstB (GT360_03410): phosphate ABC transporter ATP-binding protein [K02036; EC 7.3.2.1]
  GT360_20435: phosphate ABC transporter ATP-binding protein [K02036; EC 7.3.2.1]
  phnD (GT360_07910): phosphate/phosphite/phosphonate ABC transporter substrate-binding protein [K02044]
  phnD (GT360_19615): phosphate/phosphite/phosphonate ABC transporter substrate-binding protein [K02044]
  phnE (GT360_07920): phosphonate ABC transporter, permease protein PhnE [K02042]
  phnE (GT360_07925): phosphonate ABC transporter, permease protein PhnE [K02042]
  phnE (GT360_19625): phosphonate ABC transporter, permease protein PhnE [K02042]
  phnC (GT360_07915): phosphonate ABC transporter ATP-binding protein [K02041; EC 7.3.2.2]
  phnC (GT360_19620): phosphonate ABC transporter ATP-binding protein [K02041; EC 7.3.2.2]
  GT360_07015: transporter substrate-binding domain-containing protein [K09969]
  GT360_07010: ABC transporter permease subunit [K09970]
  GT360_07005: ABC transporter permease subunit [K09971]
  GT360_07000: ATP-binding cassette domain-containing protein [K09972; EC 7.4.2.1]
  GT360_00015: transporter substrate-binding domain-containing protein [K16961]
  GT360_00020: ABC transporter permease subunit [K16962]
  GT360_00025: ATP-binding cassette domain-containing protein [K16963]
  GT360_09750: transporter substrate-binding domain-containing protein [K10022]
  GT360_09740: ABC transporter permease subunit [K10023]
  GT360_09745: ABC transporter permease subunit [K10024]
  GT360_09755: ATP-binding cassette domain-containing protein [K10025; EC 7.4.2.1]
  GT360_03800: MetQ/NlpA family lipoprotein [K02073]
  metI (GT360_03805): methionine ABC transporter permease MetI [K02072]
  metN (GT360_03810): methionine ABC transporter ATP-binding protein MetN [K02071]
  urtA (GT360_11255): urea ABC transporter substrate-binding protein [K11959]
  urtB (GT360_11250): urea ABC transporter permease subunit UrtB [K11960]
  urtC (GT360_11245): urea ABC transporter permease subunit UrtC [K11961]
  urtD (GT360_11240): urea ABC transporter ATP-binding protein UrtD [K11962]
  urtE (GT360_11235): urea ABC transporter ATP-binding subunit UrtE [K11963]
  GT360_05080: oligopeptide ABC transporter substrate-binding protein OppA [K15580]
  oppB (GT360_05085): oligopeptide ABC transporter permease OppB [K15581]
  oppC (GT360_05090): oligopeptide ABC transporter permease OppC [K15582]
  oppD (GT360_05095): oligopeptide ABC transporter ATP-binding protein OppD [K15583]
  oppF (GT360_05100): murein tripeptide/oligopeptide ABC transporter ATP binding protein OppF [K10823]
  GT360_08705: ABC transporter substrate-binding protein [K19226]
  GT360_08710: ABC transporter permease subunit [K19227]
  sapC (GT360_08715): peptide ABC transporter permease SapC [K19228]
  GT360_08720: ATP-binding cassette domain-containing protein [K19229]
  GT360_08725: ATP-binding cassette domain-containing protein [K19230]
  GT360_16785: ABC transporter substrate-binding protein [K13893]
